UMP biosynthesis via salvage pathway in Kaistia hirudinis

Class: Pyrimidine metabolism. Proteins placed by automatic annotation (unreviewed entries).

Sub-pathway: UMP from uracil
Step 1 of 1: uracil phosphoribosyltransferase (EC 2.4.2.9). Genes: upp (GGR25_001200, A0A840AMN8)
  UMP + diphosphate = 5-phospho-alpha-D-ribose 1-diphosphate + uracil [RHEA:13017]
